Organism: Sutterella parvirubra YIT 11816
Category: Metabolic
Propagated by homology from PW002028

Description
The biosynthesis of thiamin begins with a PRPP being degraded by reacting with a water molecule and an L-glutamine through a amidophosphoribosyl transferase resulting in the release of an L-glutamate, a diphosphate and a 5-phospho-beta-d-ribosylamine(PRA). The latter compound, PRA, is further degrade through a phosphoribosylamine glycine ligase by reacting with a glycine and an ATP. This reaction results in the release of a hydrogen ion, an ADP, a phosphate and a N1-(5-phospho-beta-d-ribosyl)glycinamide(GAR). GAR can be metabolized by two different phosphoribosylglycinamide formyltransferase. GAR reacts with a N10-formyl tetrahydrofolate, in this case 10-formyl-tetrahydrofolate mono-L-glutamate, through a phosphoribosylglycinamide formyltransferase 1 resulting in the release of a hydroge ion, a tetrahydrofolate and a N2-formyl-N1-(5-phospho-Beta-D-ribosyl)glycinamide(FGAR). On the other hand, GAR can react with a formate and an ATP molecule through a phosphoribosylglycinamide formyltransferase 2 resulting in a release of a ADP, a phosphate, a hydrogen ion and a FGAR. The FGAR compound gets degraded by interacting with a water molecule, an L-glutamine and an ATP molecule thorugh a phosphoribosylformylglycinamide synthase resulting in the release of a L-glutamate, a phosphate, an ADP molecule, a hydrogen ion and a 2-(formamido)-N1-(5-phopho-Beta-D-ribosyl)acetamidine (FGAM). This compound is further degraded by reacting with an ATP molecule through a phosphoribosylformylglycinamide cyclo-ligase resulting in the release of a phosphate, an ADP, a hydrogen ion and a 5-amino-1-(5-phospho-beta-d-ribosyl)imidazole (AIR). The AIR molecule is degraded by reacting with a S-adenosyl-L-methionine through a HMP-P synthase resulting in the release of 3 hydrogen ions, a carbon monoxide, a formate molecule, L-methionine, 5'-deoxyadenosine and 4- amino-2-methyl-5-phophomethylpyrimidine (HMP-P). This resulting compound is phosphorylated thorugh a ATP driven phosphohydroxymethylpyrimidine kinase resulting in the release of an ADP and 4-amino-2-methyl-5-diphosphomethylpyrimidine (HMP-PP). The resulting compound interacts with a thiazole tautomer and 2 hydrogen ion through a Thiamine phosphate synthase resulting in the release of a pyrophosphate, a carbon dioxide molecule and Thiamin phosphate. This compound is phosphorylated through an ATP driven thiamin monophosphate kinase resulting in a release of an ADP and a thiamin diphosphate.

Proteins
Glutamine--fructose-6-phosphate aminotransferase [isomerizing]; Phosphoribosylglycinamide formyltransferase; Phosphoribosylformylglycinamidine cyclo-ligase; Phosphomethylpyrimidine synthase; Thiamine-phosphate synthase; Thiamine-monophosphate kinase; N5-carboxyaminoimidazole ribonucleotide synthase; Kinase

Genes in the diagram
glmS, carB, purN, nnrE, HMPREF9440_00535, HMPREF9440_01564, thiE, thiL, purK

Compounds and other labels in the diagram
10-formyl-tetrahydrofolate mono-L-glutamate; 2-((2R,5Z)-2-Carboxy-4-methylthiazol-5(2H)-ylidene)ethyl phosphate; 2-(Formamido)-N1-(5-phospho-D-ribosyl)acetamidine; 4-amino-2-methyl-5-diphosphomethylpyrimidine; 4-amino-2-methyl-5-phosphomethylpyrimidine; 5'-Deoxyadenosine; 5'-Phosphoribosyl-N-formylglycinamide; 5-Aminoimidazole ribonucleotide; 5-Phosphoribosylamine; Adenosine diphosphate; Adenosine triphosphate; Carbon dioxide; Carbon monoxide; D-Glutamine; Formic acid; Glycine; Hydrogen Ion; L-Glutamic acid; L-Glutamine; L-Methionine; Magnesium; N1-(5-phospho-β-D-ribosyl)glycinamide; NADH; NADPH; Phosphate; Phosphoribosyl pyrophosphate; Potassium; Pyrophosphate; S-Adenosylmethionine; tetrahydropteroyl mono-L-glutamate; Thiamine monophosphate; Thiamine pyrophosphate; Water

Pathway: Thiamine Pyrophosphate Biosynthesis (PW491958)